2838470.7 (emmamglass/ProbioticsAndWomensHealth): D-Alanine metabolism
Organism: Candidatus Bacteroides intestinigallinarum
3 reactions and 5 genes.
The model file names no subsystems; reactions are grouped by the subsystem or pathway that their identifiers have in BiGG, VMH, KEGG or MetaCyc, so a group may be only a fragment of its pathway.
Identifiers like aps:CFPG_122 are KEGG genes, often of other species, which seem to stand in for this genome's matching genes.

1. ALAR (rxn38030_c), EC 5.1.1.1
   L-Alanine ⇌ D-Alanine  (cytosol)
   Genes: aps:CFPG_122

2. ALAALAr (rxn38070_c), EC 6.3.2.4
   2 D-Alanine + ATP → Ala-Ala + ADP + Phosphate + H+  (cytosol)
   Genes: hhy:Halhy_2387 or thq:T2812B_01870 or boa:Bovatus_03817

3. D-Alanine:poly(ribitol phosphate) ligase (AMP-forming) (rxn06227_c), EC 6.1.1.13
   (Ribitol phosphate)n + ATP + D-Alanine ⇌ O-D-Alanyl-poly(ribitol phosphate) + PPi + AMP + H+  (cytosol)
   Genes: plu:plu4189